Terpenoid backbone biosynthesis in Escherichia coli ERR2221398
Subsystem of AGORA2 Escherichia coli ERR2221398, a genome-scale metabolic model of Escherichia coli ERR2221398, version 2.01. It holds 16 reactions and 9 genes.

reaction | equation | compartment | EC | gene rule | PMID
DXPS: 1-deoxy-D-xylulose 5-phosphate synthase | Glyceraldehyde 3-phosphate + H+ + Pyruvate -> CO2 + 1-deoxy-D-xylulose 5-phosphate | cytosol | 4.1.3.37 | ERR2221398.contigs.RAST.CDS.1556 | -
DXPRIr: 1-deoxy-D-xylulose reductoisomerase, reversible | 1-deoxy-D-xylulose 5-phosphate + H+ + NADPH <-> 2-C-methyl-D-erythritol 4-phosphate + NADP+ | cytosol | 1.1.1.267 | ERR2221398.contigs.RAST.CDS.4822 | -
MEPCT: 2-C-methyl-D-erythritol 4-phosphate cytidylyltransferase | 2-C-methyl-D-erythritol 4-phosphate + CTP + H+ -> 4-(cytidine 5-diphospho)-2-C-methyl-D-erythritol + Diphosphate | cytosol | 2.7.7.60 | ERR2221398.contigs.RAST.CDS.1209 | -
CDPMEK: 4-(cytidine 5-diphospho)-2-C-methyl-D-erythritol kinase | 4-(cytidine 5-diphospho)-2-C-methyl-D-erythritol + ATP -> 2-phospho-4-(cytidine 5-diphospho)-2-C-methyl-D-erythritol + ADP + H+ | cytosol | 2.7.1.148 | ERR2221398.contigs.RAST.CDS.278 | -
MECDPS: 2-C-methyl-D-erythritol 2,4-cyclodiphosphate synthase | 2-phospho-4-(cytidine 5-diphospho)-2-C-methyl-D-erythritol -> 2-C-methyl-D-erythritol 2,4-cyclodiphosphate + CMP | cytosol | 4.6.1.12 | ERR2221398.contigs.RAST.CDS.1208 | -
MECDPDH2: 2C-methyl-D-erythritol 2,4 cyclodiphosphate dehydratase | 2-C-methyl-D-erythritol 2,4-cyclodiphosphate + NADH -> 1-hydroxy-2-methyl-2-(E)-butenyl 4-diphosphate + H2O + NAD+ | cytosol | 1.17.7.1 | ERR2221398.contigs.RAST.CDS.4422 | -
DMPPS: 1-hydroxy-2-methyl-2-(E)-butenyl 4-diphosphate reductase (dmpp) | 1-hydroxy-2-methyl-2-(E)-butenyl 4-diphosphate + H+ + NADH -> Dimethylallyl diphosphate + H2O + NAD+ | cytosol | 1.17.1.2 | ERR2221398.contigs.RAST.CDS.4670 | -
DMPPS2r: 4-hydroxy-3-methylbut-2-enyl diphosphate reductase (NADP), reversible | 1-hydroxy-2-methyl-2-(E)-butenyl 4-diphosphate + H+ + NADPH <-> Dimethylallyl diphosphate + H2O + NADP+ | cytosol | 1.17.1.2 | ERR2221398.contigs.RAST.CDS.4670 | -
IPDPS: 1-hydroxy-2-methyl-2-(E)-butenyl 4-diphosphate reductase (ipdp) | 1-hydroxy-2-methyl-2-(E)-butenyl 4-diphosphate + H+ + NADH -> H2O + Isopentenyl diphosphate + NAD+ | cytosol | 1.17.1.2 | ERR2221398.contigs.RAST.CDS.4670 | -
GGTT: geranylgeranyltranstransferase | 2-trans,6-trans,10-trans-geranylgeranyl diphosphate(3-) + Isopentenyl diphosphate -> all-trans-Pentaprenyl diphosphate + Diphosphate | cytosol | 2.5.1.81 | ERR2221398.contigs.RAST.CDS.3890 | -
PPTT: trans-pentaprenyltranstransferase | Isopentenyl diphosphate + all-trans-Pentaprenyl diphosphate -> all-trans-Hexaprenyl diphosphate + Diphosphate | cytosol | 2.5.1.90 | ERR2221398.contigs.RAST.CDS.3890 | -
HEXTT: trans-hexaprenyltranstransferase | all-trans-Hexaprenyl diphosphate + Isopentenyl diphosphate -> all-trans-Heptaprenyl diphosphate + Diphosphate | cytosol | 2.5.1.30 | ERR2221398.contigs.RAST.CDS.3890 | -
HETT: all-trans-Heptaprenyltransferase | all-trans-Heptaprenyl diphosphate + Isopentenyl diphosphate -> all-trans-Octaprenyl diphosphate + Diphosphate | cytosol | 2.5.1.90 | ERR2221398.contigs.RAST.CDS.3890 | -
PREN: prenyl transferase | Farnesyl diphosphate + 4 Isopentenyl diphosphate -> all-trans-Heptaprenyl diphosphate + 4 Diphosphate | cytosol | 2.5.1.30 | - | -
IPDPS2: isopentenyl-diphosphateNAD(P)+ oxidoreductase | 1-hydroxy-2-methyl-2-(E)-butenyl 4-diphosphate + H+ + NADPH -> H2O + Isopentenyl diphosphate + NADP+ | cytosol | 1.17.1.2 | ERR2221398.contigs.RAST.CDS.4670 | -
SDPNPT: solanesyl-diphosphate:4-hydroxybenzoate nonaprenyltransferase | 4-hydroxybenzoate + all-trans-Nonaprenyl diphosphate; solanesyl diphosphate <-> Nonaprenyl-4-hydroxybenzoate + Diphosphate | cytosol | - | ERR2221398.contigs.RAST.CDS.2101 | -